Entner-Doudoroff pathway in Rhizobium grahamii

Class: Carbohydrate metabolism. Proteins placed by automatic annotation (unreviewed entries).

Member: phosphogluconate dehydratase (EC 4.2.1.12). Genes: edd (FZ934_00765, A0A5Q0C4X6)
  6-phospho-D-gluconate = 2-dehydro-3-deoxy-6-phospho-D-gluconate + H2O [RHEA:17277]
